L-tryptophan biosynthesis in Sphingobium scionense

Class: Amino-acid biosynthesis. Proteins placed by automatic annotation (unreviewed entries).

Sub-pathway: L-tryptophan from chorismate
Step 1 of 5: anthranilate synthase (EC 4.1.3.27). Genes: trpE (GGQ90_001962, A0A7W6PUZ0)
  chorismate + L-glutamine = anthranilate + pyruvate + L-glutamate + H(+) [RHEA:21732]
Step 2 of 5: anthranilate phosphoribosyltransferase (EC 2.4.2.18). Genes: trpD (GGQ90_000783, A0A7W6LMY8)
  N-(5-phospho-beta-D-ribosyl)anthranilate + diphosphate = 5-phospho-alpha-D-ribose 1-diphosphate + anthranilate [RHEA:11768]
Step 3 of 5: phosphoribosylanthranilate isomerase (EC 5.3.1.24). Genes: trpF (GGQ90_000717, A0A7W6LPD9)
  N-(5-phospho-beta-D-ribosyl)anthranilate = 1-(2-carboxyphenylamino)-1-deoxy-D-ribulose 5-phosphate [RHEA:21540]
Step 4 of 5: indole-3-glycerol-phosphate synthase (EC 4.1.1.48). Genes: trpC (GGQ90_000782, A0A7W6LMB2)
  1-(2-carboxyphenylamino)-1-deoxy-D-ribulose 5-phosphate + H(+) = (1S,2R)-1-C-(indol-3-yl)glycerol 3-phosphate + CO2 + H2O [RHEA:23476]
Step 5 of 5: tryptophan synthase (EC 4.2.1.20). Genes: trpA (GGQ90_000715, A0A7W6LMA4), trpB (GGQ90_000716, A0A7W6LMI3)
  (1S,2R)-1-C-(indol-3-yl)glycerol 3-phosphate + L-serine = D-glyceraldehyde 3-phosphate + L-tryptophan + H2O [RHEA:10532]
